RNA processing > ribonuclease activities > endoribonuclease (RNase Z)
Cenchrus purpureus, MapMan bin assignment (PLAZA 5.0)

Identifier: 16.6.1
Parent bin: RNA processing > ribonuclease activities

Genes assigned to this bin (12):
- GWHGAORA007726
- GWHGAORA015011
- GWHGAORA015826
- GWHGAORA015837
- GWHGAORA015859
- GWHGAORA016116
- GWHGAORA034333
- GWHGAORA040625
- GWHGAORA048059
- GWHGAORA058845
- GWHGAORA058852
- GWHGAORA059118
